Pathway: Lysine degradation - Pseudomonas silesiensis
KEGG pathway psil00310
Organism: Pseudomonas silesiensis (Prokaryotes > Bacteria > other Gammaproteobacteria > Pseudomonas)
The steps and any description are KEGG's general ones. This genome's genes are matched to them by orthology.
Class: Metabolism > Amino acid metabolism

Lysine degradation, bacteria, L-lysine => glutarate => succinate/acetyl-CoA (module M00957, complete in this genome)
(1) L-Lysine => 5-Aminopentanamide. L-Lysine + Oxygen <=> 5-Aminopentanamide + CO2 + H2O (R00449, EC 1.13.12.2). Catalysed by lysine 2-monooxygenase: PMA3_27685.
(2) 5-Aminopentanamide => 5-Aminopentanoate. 5-Aminopentanamide + H2O <=> 5-Aminopentanoate + Ammonia (R02273, EC 3.5.1.30). Catalysed by 5-aminopentanamidase: PMA3_27690.
(3) 5-Aminopentanoate <=> 5-Oxopentanoate. 5-Aminopentanoate + 2-Oxoglutarate <=> 5-Oxopentanoate + L-Glutamate (R02274, EC 2.6.1.48). Catalysed by 5-aminovalerate/4-aminobutyrate aminotransferase: PMA3_00540.
(4) 5-Oxopentanoate <=> Glutarate. 5-Oxopentanoate + NAD+ + H2O <=> Glutarate + NADH + H+ (R02401, EC 1.2.1.20). Catalysed by succinate-semialdehyde dehydrogenase / glutarate-semialdehyde dehydrogenase: gabD (PMA3_00535).
(5) Glutarate + 2-Oxoglutarate => (S)-2-Hydroxyglutarate + Succinate. Reaction R12216. No gene is listed for this step.
(6) (S)-2-Hydroxyglutarate => 2-Oxoglutarate. Reaction R12217. No gene is listed for this step.
(7) From the product of step 4: Glutarate => Glutaryl-CoA. Glutarate + Succinyl-CoA <=> Glutaryl-CoA + Succinate (R13035, EC 2.8.3.-). Catalysed by glutaryl-CoA transferase: PMA3_00280.
(8) Glutaryl-CoA => Crotonoyl-CoA. Glutaryl-CoA + Electron-transferring flavoprotein <=> Crotonoyl-CoA + Reduced electron-transferring flavoprotein + CO2 (R02488, EC 1.3.8.6). Catalysed by glutaryl-CoA dehydrogenase: PMA3_00275, PMA3_18640.
(9) Crotonoyl-CoA => (S)-3-Hydroxybutanoyl-CoA. (S)-3-Hydroxybutanoyl-CoA <=> Crotonoyl-CoA + H2O (R03026, EC 4.2.1.17). Catalysed by enoyl-CoA hydratase: PMA3_11605, PMA3_18680; 3-hydroxyacyl-CoA dehydrogenase / enoyl-CoA hydratase / 3-hydroxybutyryl-CoA epimerase: PMA3_20690; 3-hydroxyacyl-CoA dehydrogenase / enoyl-CoA hydratase / 3-hydroxybutyryl-CoA epimerase / enoyl-CoA isomerase: fadB (PMA3_08595).
(10) (S)-3-Hydroxybutanoyl-CoA <=> Acetoacetyl-CoA. (S)-3-Hydroxybutanoyl-CoA + NAD+ <=> Acetoacetyl-CoA + NADH + H+ (R01975, EC 1.1.1.35). Catalysed by 3-hydroxyacyl-CoA dehydrogenase / enoyl-CoA hydratase / 3-hydroxybutyryl-CoA epimerase: PMA3_20690; 3-hydroxyacyl-CoA dehydrogenase / enoyl-CoA hydratase / 3-hydroxybutyryl-CoA epimerase / enoyl-CoA isomerase: fadB.
(11) Acetoacetyl-CoA => Acetyl-CoA. 2 Acetyl-CoA <=> CoA + Acetoacetyl-CoA (R00238, EC 2.3.1.9). Catalysed by acetyl-CoA C-acetyltransferase: PMA3_02660, PMA3_13885, PMA3_14835, PMA3_17210, PMA3_17410, PMA3_20695.

Lysine degradation, bacteria, L-lysine => D-lysine => succinate (module M00960, partly present)
(1) L-Lysine <=> D-Lysine (R00460, EC 5.1.1.10). Catalysed by amino-acid racemase: PMA3_09700.
(2) D-Lysine <=> 6-Amino-2-oxohexanoate (R13034). Catalysed by D-lysine oxidase: PMA3_09475.
(3) 6-Amino-2-oxohexanoate => Delta1-Piperideine-2-carboxylate. 6-Amino-2-oxohexanoate <=> Delta1-Piperideine-2-carboxylate + H2O (R04175). Non-enzymatic.
(4) Delta1-Piperideine-2-carboxylate => L-Pipecolate. L-Pipecolate + NADP+ <=> Delta1-Piperideine-2-carboxylate + NADPH + H+ (R02203, EC 1.5.1.1, 1.5.1.21). Catalysed by delta1-piperideine-2-carboxylate reductase: PMA3_13110; 1-piperideine-2-carboxylate/1-pyrroline-2-carboxylate reductase [NAD(P)H]: PMA3_09465.
(5) L-Pipecolate => (S)-2,3,4,5-Tetrahydropyridine-2-carboxylate. (S)-2,3,4,5-Tetrahydropyridine-2-carboxylate <=> L-Pipecolate (R08414). Catalysed by L-pipecolate oxidase: PMA3_02225, PMA3_19180.
(6) (S)-2,3,4,5-Tetrahydropyridine-2-carboxylate => L-2-Aminoadipate 6-semialdehyde. Reaction R02317. No gene is listed for this step.
(7) L-2-Aminoadipate 6-semialdehyde <=> L-2-Aminoadipate (R13037). Catalysed by L-aminoadipate-semialdehyde dehydrogenase: PMA3_02220, PMA3_19190.
(8) L-2-Aminoadipate <=> 2-Oxoadipate. L-2-Aminoadipate + 2-Oxoglutarate <=> 2-Oxoadipate + L-Glutamate (R01939, EC 2.6.1.39). Catalysed by 2-aminoadipate transaminase: PMA3_19200.
(9) 2-Oxoadipate => (R)-2-Hydroxyglutarate. 2-Oxoadipate + Oxygen <=> (R)-2-Hydroxyglutarate + CO2 (R13011, EC 1.13.11.93). Catalysed by 2-oxoadipate dioxygenase/decarboxylase: PMA3_19205.
(10) (R)-2-Hydroxyglutarate <=> 2-Oxoglutarate (R13036, EC 1.1.-.-). Catalysed by (R)-2-hydroxyglutarate dehydrogenase: PMA3_14115.
(11) 2-Oxoglutarate => Succinate. Reaction R12216. No gene is listed for this step.

Further reactions
[Dihydrolipoyllysine-residue succinyltransferase] S-glutaryldihydrolipoyllysine => Glutaryl-CoA. Glutaryl-CoA + Enzyme N6-(dihydrolipoyl)lysine <=> CoA + [Dihydrolipoyllysine-residue succinyltransferase] S-glutaryldihydrolipoyllysine (R02571, EC 2.3.1.61). Catalysed by 2-oxoglutarate dehydrogenase E2 component (dihydrolipoamide succinyltransferase): PMA3_21235.
Enzyme N6-(dihydrolipoyl)lysine => Enzyme N6-(lipoyl)lysine. Enzyme N6-(dihydrolipoyl)lysine + NAD+ <=> Enzyme N6-(lipoyl)lysine + NADH + H+ (R07618, EC 1.8.1.4). Catalysed by dihydrolipoyl dehydrogenase: PMA3_15775, PMA3_21230.
5-Aminopentanal => 5-Aminopentanoate. 5-Aminopentanal + NAD+ + H2O <=> 5-Aminopentanoate + NADH + H+ (R12215, EC 1.2.1.19). Catalysed by aminobutyraldehyde dehydrogenase: PMA3_04540.
Delta1-Piperideine-2-carboxylate => L-Pipecolate. L-Pipecolate + NAD+ <=> Delta1-Piperideine-2-carboxylate + NADH + H+ (R02201, EC 1.5.1.1). Catalysed by 1-piperideine-2-carboxylate/1-pyrroline-2-carboxylate reductase [NAD(P)H]: PMA3_09465.
4-Trimethylammoniobutanal => 4-Trimethylammoniobutanoate. 4-Trimethylammoniobutanal + NAD+ + H2O <=> 4-Trimethylammoniobutanoate + NADH + H+ (R03283, EC 1.2.1.3). Catalysed by aldehyde dehydrogenase (NAD+): PMA3_26270.
4-Trimethylammoniobutanoate => Carnitine. 4-Trimethylammoniobutanoate + 2-Oxoglutarate + Oxygen <=> Carnitine + Succinate + CO2 (R02397, EC 1.14.11.1). Catalysed by gamma-butyrobetaine dioxygenase: PMA3_28055.

Compounds on the reference map, across all species
Acetyl-CoA; 2-Oxoglutarate; Glycine; Succinate; L-Lysine; Thiamin diphosphate; Butanoyl-CoA; Acetoacetate; 2-Oxoadipate; Acetoacetyl-CoA; L-Pipecolate; 5-Aminopentanoate; N6-(L-1,3-Dicarboxypropyl)-L-lysine; (S)-2,3,4,5-Tetrahydropyridine-2-carboxylate; Carnitine; Glutarate; Glutaryl-CoA; D-Lysine; Crotonoyl-CoA; L-2-Aminoadipate; 5-Aminopentanamide; (R)-2-Hydroxyglutarate; (3S)-3,6-Diaminohexanoate; (S)-3-Hydroxybutanoyl-CoA; 4-Trimethylammoniobutanal; 4-Trimethylammoniobutanoate; (3S,5S)-3,5-Diaminohexanoate; Procollagen 5-hydroxy-L-lysine; (3S)-3-Hydroxy-N6,N6,N6-trimethyl-L-lysine; Cadaverine; Protein lysine; N6-Acetyl-L-lysine; 5-Acetamidopentanoate; (S)-2-Hydroxyglutarate; 6-Amino-2-oxohexanoate; 5-Oxopentanoate; 5-Phosphooxy-L-lysine; (S)-5-Amino-3-oxohexanoic acid; N6,N6,N6-Trimethyl-L-lysine; D-Lysopine; L-2-Aminoadipate 6-semialdehyde; Delta1-Piperideine-2-carboxylate; 5-(D-Galactosyloxy)-L-lysine-procollagen; (2R,5S)-2,5-Diaminohexanoate; L-3-Aminobutyryl-CoA; Protein N6-methyl-L-lysine; Protein N6,N6-dimethyl-L-lysine; Protein N6,N6,N6-trimethyl-L-lysine; 6-Acetamido-2-oxohexanoate; 2-Amino-5-oxohexanoate; [Dihydrolipoyllysine-residue succinyltransferase] S-glutaryldihydrolipoyllysine; 5-Aminopentanal; Enzyme N6-(lipoyl)lysine; Enzyme N6-(dihydrolipoyl)lysine; L-Hydroxylysine; 4-Carboxy-1-hydroxybutyryl-ThPP

Modules complete in this genome
Lysine degradation, bacteria, L-lysine => glutarate => succinate/acetyl-CoA (M00957)

Related pathways
Citrate cycle (TCA cycle); Lysine biosynthesis; Biotin metabolism
